Nitrate reduction (assimilation) in Pannonibacter phragmitetus

Class: Nitrogen metabolism. Proteins placed by automatic annotation (unreviewed entries).

Other members. Genes: APZ00_12115 (A0A0U3PU94)
